Nicotinate and nicotinamide metabolism in unclassified Clostridiales 1 (metagenomic species pangenome msp_1166)
Subsystem of Gut microbiome atlas model msp_1166, a genome-scale metabolic model of unclassified Clostridiales 1 (metagenomic species pangenome msp_1166). It holds 13 reactions.
The model file names no subsystems; reactions are grouped by the subsystem or pathway that their identifiers have in BiGG, VMH, KEGG or MetaCyc, so a group may be only a fragment of its pathway.

- H2O + NAD => AMP + Nicotinamide ribonucleotide in the cytosol. NAD+ phosphohydrolase (EC 3.6.1.22, 3.6.1.9), no gene assigned.
- ATP + Nicotinamide ribonucleotide <=> NAD + PPi in the cytosol. ATP:nicotinamide-nucleotide adenylyltransferase (EC 2.7.7.1, 2.7.7.18), no gene assigned.
- H2O + Nicotinamide ribonucleotide => NH3 + Nicotinate ribonucleotide in the cytosol. Nicotinamide-D-ribonucleotide amidohydrolase (EC 3.5.1.42), no gene assigned.
- PPi + Nicotinate ribonucleotide <=> H+ + PRPP + Niacin in the cytosol. Nicotinate D-ribonucleotide:pyrophosphate phosphoribosyltransferase (EC 2.4.2.11), no gene assigned.
- Phosphate + Nicotinate D-ribonucleoside <=> Niacin + Ribose 1-phosphate in the cytosol. Nicotinate D-ribonucleoside:orthophosphate ribosyltransferase (EC 2.4.2.1), no gene assigned.
- Phosphate + N-Ribosylnicotinamide <=> Nicotinamide + Ribose 1-phosphate in the cytosol. N-Ribosylnicotinamide:orthophosphate ribosyltransferase (EC 2.4.2.1), no gene assigned.
- ATP + Nicotinate ribonucleotide <=> PPi + Deamido-NAD in the cytosol. ATP:nicotinamide-nucleotide adenylyltransferase (EC 2.7.7.1, 2.7.7.18), no gene assigned.
- H2O + ATP + L-Glutamine + Deamido-NAD => NAD + PPi + AMP + L-Glutamate in the cytosol. Deamido-NAD+:L-glutamine amido-ligase (AMP-forming) (EC 6.3.5.1), no gene assigned.
- H2O + Deamido-NAD => AMP + Nicotinate ribonucleotide in the cytosol. Deamino-NAD+ nucleotidohydrolase (EC 3.6.1.9, 3.6.1.22), no gene assigned.
- H2O + Nicotinate ribonucleotide => Phosphate + H+ + Nicotinate D-ribonucleoside in the cytosol. Nicotinate D-ribonucleotide phosphohydrolase (EC 3.1.3.5), no gene assigned.
- H2O + Nicotinamide ribonucleotide => Phosphate + H+ + N-Ribosylnicotinamide in the cytosol. Nicotinamide ribonucleotide phosphohydrolase (EC 3.1.3.5), no gene assigned.
- ATP + NAD => NADP + ADP in the cytosol. ATP:NAD+ 2'-phosphotransferase (EC 2.7.1.23), no gene assigned.
- O2 + L-Aspartate => H2O2 + H+ + Iminoaspartate in the cytosol. L-aspartate oxidase (EC 1.4.3.16), no gene assigned.